Galactose metabolism in Candidatus Moduliflexus flocculans

Class: Carbohydrate metabolism. Proteins placed by automatic annotation (unreviewed entries).

Member: galactokinase (EC 2.7.1.6). Genes: galK (U14_03676, A0A081BPV9)
  alpha-D-galactose + ATP = alpha-D-galactose 1-phosphate + ADP + H(+) [RHEA:13553]
Member: UDP-glucose--hexose-1-phosphate uridylyltransferase (EC 2.7.7.12). Genes: U14_00356 (A0A0S6VQ39)
  alpha-D-galactose 1-phosphate + UDP-alpha-D-glucose = alpha-D-glucose 1-phosphate + UDP-alpha-D-galactose [RHEA:13989]
Member: UDP-glucose 4-epimerase (EC 5.1.3.2). Genes: U14_00357 (A0A0S6VVA2)
  UDP-alpha-D-glucose = UDP-alpha-D-galactose [RHEA:22168]
Other members. Genes: U14_03342 (A0A081BNX8)
